Transport, Inner Membrane in Mucilaginibacter polytrichastri RG4 7
Subsystem of EMBL GEMs Mucilaginibacter polytrichastri RG4 7, a genome-scale metabolic model of Mucilaginibacter polytrichastri RG4 7. It holds 110 reactions and 36 genes.
The model file names no subsystems; reactions are grouped by the subsystem or pathway that their identifiers have in BiGG, VMH, KEGG or MetaCyc, so a group may be only a fragment of its pathway.

1. 3OXOADPt LPAREN pp RPAREN (3OXOADPt_pp)
   H+ [periplasm] + 3-Oxoadipate [periplasm] <=> H+ [cytosol] + 3-Oxoadipate [cytosol]

2. 4 hydroxyphenylacetate transport in via proton symport periplasm (4HOXPACt2pp)
   H+ [periplasm] + 4-Hydroxyphenylacetate [periplasm] => H+ [cytosol] + 4-Hydroxyphenylacetate [cytosol]

3. 5-Dehydro-D-gluconate transport via proton symport, reversible (periplasm) (5DGLCNt2rpp)
   5-Dehydro-D-gluconate [periplasm] + H+ [periplasm] <=> 5-Dehydro-D-gluconate [cytosol] + H+ [cytosol]
   Genes: WP_074487892.1

4. Acetate reversible transport via proton symport (periplasm) (ACt2rpp)
   Acetate [periplasm] + H+ [periplasm] <=> Acetate [cytosol] + H+ [cytosol]
   Genes: WP_074489592.1

5. Adenosine transport in via proton symport (periplasm) (ADNt2pp)
   Adenosine [periplasm] + H+ [periplasm] <=> Adenosine [cytosol] + H+ [cytosol]
   Genes: WP_074488732.1

6. D-alanyl-D-alanine (DalaDala) transport via ABC system (periplasm) (ALAALAabcpp)
   ATP [cytosol] + H2O [cytosol] + D-Alanyl-D-alanine [periplasm] => ADP [cytosol] + D-Alanyl-D-alanine [cytosol] + H+ [cytosol] + Phosphate [cytosol]

7. Arginine/agmatine antiport (periplasm) (ARGAGMt7pp)
   Agmatine [cytosol] + L-Arginine [periplasm] <=> L-Arginine [cytosol] + Agmatine [periplasm]
   Genes: WP_074488211.1

8. L-asparagine reversible transport via proton symport (periplasm) (ASNt2rpp)
   L-Asparagine [periplasm] + H+ [periplasm] <=> L-Asparagine [cytosol] + H+ [cytosol]

9. Arsenite transporter via sodium antiport (periplasm) (ASO3t4pp)
   Arsenite [cytosol] + Sodium [periplasm] => Sodium [cytosol] + Arsenite [periplasm]
   Genes: WP_074488260.1

10. Arsenite efflux via ATP hydrolysis (periplasm) (ASO3t8pp), EC 3.6.3.16
   Arsenite [cytosol] + ATP [cytosol] + H2O [cytosol] => ADP [cytosol] + H+ [cytosol] + Phosphate [cytosol] + Arsenite [periplasm]
   Genes: WP_074489914.1

11. Aspartate transport via proton symport (2 H) (periplasm) (ASPt2_2pp)
   L-Aspartate [periplasm] + 2 H+ [periplasm] => L-Aspartate [cytosol] + 2 H+ [cytosol]
   Genes: WP_074489592.1

12. L-aspartate transport in via proton symport (periplasm) (ASPt2pp)
   L-Aspartate [periplasm] + H+ [periplasm] => L-Aspartate [cytosol] + H+ [cytosol]
   Genes: WP_074489592.1

13. Butanol transport via proton symport (periplasm) (BTOHt2rpp)
   H+ [periplasm] + Butanol [periplasm] <=> H+ [cytosol] + Butanol [cytosol]

14. Butanesulfonate transport via ABC system (periplasm) (BUTSO3abcpp)
   ATP [cytosol] + H2O [cytosol] + Butanesulfonate [periplasm] => ADP [cytosol] + Butanesulfonate [cytosol] + H+ [cytosol] + Phosphate [cytosol]

15. Benzoate transport in via proton symport (periplasm) (BZt1pp)
   H+ [periplasm] + Benzoate [periplasm] => H+ [cytosol] + Benzoate [cytosol]
   Genes: WP_074489592.1

16. CO2 transporter via diffusion (periplasm) (CO2tpp)
   CO2 [periplasm] <=> CO2 [cytosol]
   Genes: none (spontaneous)

17. Cytidine transport in via proton symport (periplasm) (CYTDt2pp)
   Cytidine [periplasm] + H+ [periplasm] <=> Cytidine [cytosol] + H+ [cytosol]
   Genes: WP_074488732.1

18. Deoxyadenosine transport in via proton symport (periplasm) (DADNt2pp)
   Deoxyadenosine [periplasm] + H+ [periplasm] => Deoxyadenosine [cytosol] + H+ [cytosol]
   Genes: WP_074488732.1

19. D-alanine transport in via proton symport (periplasm) (DALAt2pp)
   D-Alanine [periplasm] + H+ [periplasm] => D-Alanine [cytosol] + H+ [cytosol]

20. D-arabinose transport via proton antiport (periplasm) (DARBt3ipp)
   H+ [periplasm] + D Arabinose [cytosol] => H+ [cytosol] + D Arabinose [periplasm]
   Genes: WP_074490215.1

21. Deoxycytidine transport in via proton symport (periplasm) (DCYTt2pp)
   Deoxycytidine [periplasm] + H+ [periplasm] => Deoxycytidine [cytosol] + H+ [cytosol]
   Genes: WP_074488732.1

22. Deoxyguanosine transport in via proton symport (periplasm) (DGSNt2pp)
   Deoxyguanosine [periplasm] + H+ [periplasm] => Deoxyguanosine [cytosol] + H+ [cytosol]
   Genes: WP_074488732.1

23. Deoxyinosine transport in via proton symport (periplasm) (DINSt2pp)
   Deoxyinosine [periplasm] + H+ [periplasm] => Deoxyinosine [cytosol] + H+ [cytosol]
   Genes: WP_074488732.1

24. Deoxyuridine transport in via proton symport (periplasm) (DURIt2pp)
   Deoxyuridine [periplasm] + H+ [periplasm] => Deoxyuridine [cytosol] + H+ [cytosol]
   Genes: WP_074488732.1

25. Ethanesulfonate transport via ABC system (periplasm) (ETHSO3abcpp)
   ATP [cytosol] + H2O [cytosol] + Ethanesulfonate [periplasm] => ADP [cytosol] + Ethanesulfonate [cytosol] + H+ [cytosol] + Phosphate [cytosol]

26. Ethanol reversible transport via diffusion (periplasm) (ETOHtrpp)
   Ethanol [periplasm] <=> Ethanol [cytosol]
   Genes: none (spontaneous)

27. Iron (III) transport via ABC system (GTP) (periplasm) (FE3Gabcpp)
   GTP [cytosol] + H2O [cytosol] + Fe3+ [periplasm] => Fe3+ [cytosol] + GDP [cytosol] + H+ [cytosol] + Phosphate [cytosol]
   Genes: WP_074492118.1

28. Enterochelin transport2 via ABC system periplasm (FEENTER2tpp)
   ATP [cytosol] + Enterochelin [cytosol] + H2O [cytosol] => ADP [cytosol] + H+ [cytosol] + Phosphate [cytosol] + Enterochelin [periplasm]
   Genes: WP_074489822.1

29. L-fucose transport via proton symport (periplasm) (FUCtpp)
   L-Fucose [periplasm] + H+ [periplasm] <=> L-Fucose [cytosol] + H+ [cytosol]
   Genes: WP_074489019.1

30. Fumarate transport via proton symport (2 H) (periplasm) (FUMt2_2pp)
   Fumarate [periplasm] + 2 H+ [periplasm] => Fumarate [cytosol] + 2 H+ [cytosol]
   Genes: WP_074489592.1

31. Sn-glycerol-3-phosphoethanolamine transport via ABC system (periplasm) (G3PEabcpp)
   ATP [cytosol] + H2O [cytosol] + Sn-Glycero-3-phosphoethanolamine [periplasm] => ADP [cytosol] + Sn-Glycero-3-phosphoethanolamine [cytosol] + H+ [cytosol] + Phosphate [cytosol]

32. Sn-glycerol-3-phosphoglycerol transport via ABC system (periplasm) (G3PGabcpp)
   ATP [cytosol] + H2O [cytosol] + Glycerophosphoglycerol [periplasm] => ADP [cytosol] + Glycerophosphoglycerol [cytosol] + H+ [cytosol] + Phosphate [cytosol]

33. D-galactose transport via ABC system (periplasm) (GALabcpp), EC 3.6.3.17
   ATP [cytosol] + H2O [cytosol] + D-Galactose [periplasm] => ADP [cytosol] + D-Galactose [cytosol] + H+ [cytosol] + Phosphate [cytosol]

34. D-galacturonate transport via proton symport, reversible (periplasm) (GALURt2rpp)
   D-Galacturonate [periplasm] + H+ [periplasm] <=> D-Galacturonate [cytosol] + H+ [cytosol]
   Genes: WP_074490216.1

35. D-gluconate transport via proton symport, reversible (periplasm) (GLCNt2rpp)
   D-Gluconate [periplasm] + H+ [periplasm] <=> D-Gluconate [cytosol] + H+ [cytosol]
   Genes: WP_074487892.1

36. D-glucose transport in via proton symport (periplasm) (GLCt2pp)
   D-Glucose [periplasm] + H+ [periplasm] => D-Glucose [cytosol] + H+ [cytosol]
   Genes: WP_074493837.1

37. D-glucuronate transport via proton symport, reversible (periplasm) (GLCURt2rpp)
   D-Glucuronate [periplasm] + H+ [periplasm] <=> D-Glucuronate [cytosol] + H+ [cytosol]
   Genes: WP_074490216.1

38. L-glutamate transport via proton symport, reversible (periplasm) (GLUt2rpp)
   L-Glutamate [periplasm] + H+ [periplasm] <=> L-Glutamate [cytosol] + H+ [cytosol]
   Genes: WP_074489592.1

39. Glycerol-3-phosphate : phosphate antiporter (periplasm) (GLYC3Pt6pp)
   Phosphate [cytosol] + Glycerol 3-phosphate [periplasm] => Glycerol 3-phosphate [cytosol] + Phosphate [periplasm]

40. Glycerol transport via channel (periplasm) (GLYCtpp)
   Glycerol [cytosol] <=> Glycerol [periplasm]
   Genes: none (spontaneous)

41. Guanosine transport in via proton symport (periplasm) (GSNt2pp)
   Guanosine [periplasm] + H+ [periplasm] => Guanosine [cytosol] + H+ [cytosol]
   Genes: WP_074488732.1

42. Glutathione export via ABC system (cytoplasm to periplasm) (GTHRDabc2pp)
   ATP [cytosol] + Reduced glutathione [cytosol] + H2O [cytosol] => ADP [cytosol] + H+ [cytosol] + Phosphate [cytosol] + Reduced glutathione [periplasm]
   Genes: WP_074488685.1

43. H2O transport via diffusion (periplasm) (H2Otpp)
   H2O [periplasm] <=> H2O [cytosol]
   Genes: none (spontaneous)

44. L-homoserineserine efflux via proton symport (HOMt2pp)
   L-Homoserine [cytosol] + H+ [periplasm] => H+ [cytosol] + L-Homoserine [periplasm]
   Genes: WP_074488209.1

45. L-idonate transport via proton symport, reversible (periplasm) (IDONt2rpp), EC 3.6.3
   H+ [periplasm] + L-Idonate [periplasm] <=> H+ [cytosol] + L-Idonate [cytosol]
   Genes: WP_074487892.1

46. Na+/myo-inositol symporter (periplasm) (INOSTt4pp)
   Myo-Inositol [periplasm] + Sodium [periplasm] => Myo-Inositol [cytosol] + Sodium [cytosol]
   Genes: WP_074489945.1

47. Inosine transport in via proton symport (periplasm) (INSt2pp)
   H+ [periplasm] + Inosine [periplasm] <=> H+ [cytosol] + Inosine [cytosol]
   Genes: WP_074488732.1

48. Isethionate transport via ABC system (periplasm) (ISETACabcpp)
   ATP [cytosol] + H2O [cytosol] + Isethionic acid [periplasm] => ADP [cytosol] + H+ [cytosol] + Isethionic acid [cytosol] + Phosphate [cytosol]

49. KDO(2)-lipid IV A transport via ABC system (periplasm) (K2L4Aabcpp)
   ATP [cytosol] + H2O [cytosol] + KDO(2)-lipid IV(A) [cytosol] => ADP [cytosol] + H+ [cytosol] + Phosphate [cytosol] + KDO(2)-lipid IV(A) [periplasm]
   Genes: WP_074488931.1 or WP_074492261.1

50. Malate transport via proton symport (2 H) (periplasm) (MALt2_2pp)
   2 H+ [periplasm] + L-Malate [periplasm] => 2 H+ [cytosol] + L-Malate [cytosol]
   Genes: WP_074489592.1

51. Melibiose transport in via symport (periplasm) (MELIBt2pp)
   H+ [periplasm] + Melibiose [periplasm] => H+ [cytosol] + Melibiose [cytosol]
   Genes: WP_074487546.1

52. Methanol reversible transport via diffusion (periplasm) (MEOHtrpp)
   Methanol [periplasm] <=> Methanol [cytosol]
   Genes: none (spontaneous)

53. Oxaloacetate transport via proton symport 2 H  periplasm (OAAt2_2pp)
   2 H+ [periplasm] + Oxaloacetate [periplasm] => 2 H+ [cytosol] + Oxaloacetate [cytosol]
   Genes: WP_074488209.1 or WP_074489592.1

54. Orotate transport via proton symport (2 H) (periplasm) (OROTt2_2pp)
   2 H+ [periplasm] + Orotate [periplasm] => 2 H+ [cytosol] + Orotate [cytosol]
   Genes: WP_074489592.1

55. Oxalate:Formate antiporter (periplasm) (OXFOt4pp)
   Formate [cytosol] + Oxalate [periplasm] <=> Oxalate [cytosol] + Formate [periplasm]

56. Phosphatidate transport via ABC system (n-C12:0, periplasm) (PA120abcpp)
   ATP [cytosol] + H2O [cytosol] + 1,2-didodecanoyl-sn-glycerol 3-phosphate [cytosol] => ADP [cytosol] + H+ [cytosol] + Phosphate [cytosol] + 1,2-didodecanoyl-sn-glycerol 3-phosphate [periplasm]
   Genes: WP_074488931.1 or WP_074492261.1

57. Phosphatidate transport via ABC system (n-C14:0, periplasm) (PA140abcpp)
   ATP [cytosol] + H2O [cytosol] + 1,2-ditetradecanoyl-sn-glycerol 3-phosphate [cytosol] => ADP [cytosol] + H+ [cytosol] + Phosphate [cytosol] + 1,2-ditetradecanoyl-sn-glycerol 3-phosphate [periplasm]
   Genes: WP_074488931.1 or WP_074492261.1

58. Phosphatidate transport via ABC system (n-C14:1, periplasm) (PA141abcpp)
   ATP [cytosol] + H2O [cytosol] + 1,2-ditetradec-7-enoyl-sn-glycerol 3-phosphate [cytosol] => ADP [cytosol] + H+ [cytosol] + Phosphate [cytosol] + 1,2-ditetradec-7-enoyl-sn-glycerol 3-phosphate [periplasm]
   Genes: WP_074488931.1 or WP_074492261.1

59. Phosphatidate transport via ABC system (n-C16:0, periplasm) (PA160abcpp)
   ATP [cytosol] + H2O [cytosol] + 1,2-dihexadecanoyl-sn-glycerol 3-phosphate [cytosol] => ADP [cytosol] + H+ [cytosol] + Phosphate [cytosol] + 1,2-dihexadecanoyl-sn-glycerol 3-phosphate [periplasm]
   Genes: WP_074488931.1 or WP_074492261.1

60. Phosphatidate transport via ABC system (n-C16:1, periplasm) (PA161abcpp)
   ATP [cytosol] + H2O [cytosol] + 1,2-dihexadec-9-enoyl-sn-glycerol 3-phosphate [cytosol] => ADP [cytosol] + H+ [cytosol] + Phosphate [cytosol] + 1,2-dihexadec-9-enoyl-sn-glycerol 3-phosphate [periplasm]
   Genes: WP_074488931.1 or WP_074492261.1

61. Phosphatidate transport via ABC system (n-C18:0, periplasm) (PA180abcpp)
   ATP [cytosol] + H2O [cytosol] + 1,2-dioctadecanoyl-sn-glycerol 3-phosphate [cytosol] => ADP [cytosol] + H+ [cytosol] + Phosphate [cytosol] + 1,2-dioctadecanoyl-sn-glycerol 3-phosphate [periplasm]
   Genes: WP_074488931.1 or WP_074492261.1

62. Phosphatidate transport via ABC system (n-C18:1, periplasm) (PA181abcpp)
   ATP [cytosol] + H2O [cytosol] + 1,2-dioctadec-11-enoyl-sn-glycerol 3-phosphate [cytosol] => ADP [cytosol] + H+ [cytosol] + Phosphate [cytosol] + 1,2-dioctadec-11-enoyl-sn-glycerol 3-phosphate [periplasm]
   Genes: WP_074488931.1 or WP_074492261.1

63. Phenylacetic acid transport via sodium symport MSF (PACt3)
   Sodium [periplasm] + Phenylacetic acid [periplasm] <=> Sodium [cytosol] + Phenylacetic acid [cytosol]

64. Phosphatidylethanolamine transport via ABC system (n-C12:0, periplasm) (PE120abcpp)
   ATP [cytosol] + H2O [cytosol] + Phosphatidylethanolamine (didodecanoyl, n-C12:0) [cytosol] => ADP [cytosol] + H+ [cytosol] + Phosphate [cytosol] + Phosphatidylethanolamine (didodecanoyl, n-C12:0) [periplasm]
   Genes: WP_074488931.1 or WP_074492261.1

65. Phosphatidylethanolamine transport via ABC system (n-C14:0, periplasm) (PE140abcpp)
   ATP [cytosol] + H2O [cytosol] + Phosphatidylethanolamine (ditetradecanoyl, n-C14:0) [cytosol] => ADP [cytosol] + H+ [cytosol] + Phosphate [cytosol] + Phosphatidylethanolamine (ditetradecanoyl, n-C14:0) [periplasm]
   Genes: WP_074488931.1 or WP_074492261.1

66. Phosphatidylethanolamine transport via ABC system (n-C14:1, periplasm) (PE141abcpp)
   ATP [cytosol] + H2O [cytosol] + Phosphatidylethanolamine (ditetradec-7-enoyl, n-C14:1) [cytosol] => ADP [cytosol] + H+ [cytosol] + Phosphate [cytosol] + Phosphatidylethanolamine (ditetradec-7-enoyl, n-C14:1) [periplasm]
   Genes: WP_074488931.1 or WP_074492261.1

67. Phosphatidylethanolamine transport via ABC system (n-C16:0, periplasm) (PE160abcpp)
   ATP [cytosol] + H2O [cytosol] + Phosphatidylethanolamine (dihexadecanoyl, n-C16:0) [cytosol] => ADP [cytosol] + H+ [cytosol] + Phosphate [cytosol] + Phosphatidylethanolamine (dihexadecanoyl, n-C16:0) [periplasm]
   Genes: WP_074488931.1 or WP_074492261.1

68. Phosphatidylethanolamine transport via ABC system (n-C16:1, periplasm) (PE161abcpp)
   ATP [cytosol] + H2O [cytosol] + Phosphatidylethanolamine (dihexadec-9enoyl, n-C16:1) [cytosol] => ADP [cytosol] + H+ [cytosol] + Phosphate [cytosol] + Phosphatidylethanolamine (dihexadec-9enoyl, n-C16:1) [periplasm]
   Genes: WP_074488931.1 or WP_074492261.1

69. Phosphatidylethanolamine transport via ABC system (n-C18:0, periplasm) (PE180abcpp)
   ATP [cytosol] + H2O [cytosol] + Phosphatidylethanolamine (dioctadecanoyl, n-C18:0) [cytosol] => ADP [cytosol] + H+ [cytosol] + Phosphate [cytosol] + Phosphatidylethanolamine (dioctadecanoyl, n-C18:0) [periplasm]
   Genes: WP_074488931.1 or WP_074492261.1

70. Phosphatidylethanolamine transport via ABC system (n-C18:1, periplasm) (PE181abcpp)
   ATP [cytosol] + H2O [cytosol] + Phosphatidylethanolamine (dioctadec-11-enoyl, n-C18:1) [cytosol] => ADP [cytosol] + H+ [cytosol] + Phosphate [cytosol] + Phosphatidylethanolamine (dioctadec-11-enoyl, n-C18:1) [periplasm]
   Genes: WP_074488931.1 or WP_074492261.1

71. Phosphatidylglycerol transport via ABC system (n-C12:0, periplasm) (PG120abcpp)
   ATP [cytosol] + H2O [cytosol] + Phosphatidylglycerol (didodecanoyl, n-C12:0) [cytosol] => ADP [cytosol] + H+ [cytosol] + Phosphate [cytosol] + Phosphatidylglycerol (didodecanoyl, n-C12:0) [periplasm]
   Genes: WP_074488931.1 or WP_074492261.1

72. Phosphatidylglycerol transport via ABC system (n-C14:0, periplasm) (PG140abcpp)
   ATP [cytosol] + H2O [cytosol] + Phosphatidylglycerol (ditetradecanoyl, n-C14:0) [cytosol] => ADP [cytosol] + H+ [cytosol] + Phosphate [cytosol] + Phosphatidylglycerol (ditetradecanoyl, n-C14:0) [periplasm]
   Genes: WP_074488931.1 or WP_074492261.1

73. Phosphatidylglycerol transport via ABC system (n-C14:1, periplasm) (PG141abcpp)
   ATP [cytosol] + H2O [cytosol] + Phosphatidylglycerol (ditetradec-7-enoyl, n-C14:1) [cytosol] => ADP [cytosol] + H+ [cytosol] + Phosphate [cytosol] + Phosphatidylglycerol (ditetradec-7-enoyl, n-C14:1) [periplasm]
   Genes: WP_074488931.1 or WP_074492261.1

74. Phosphatidylglycerol transport via ABC system (n-C16:0, periplasm) (PG160abcpp)
   ATP [cytosol] + H2O [cytosol] + Phosphatidylglycerol (dihexadecanoyl, n-C16:0) [cytosol] => ADP [cytosol] + H+ [cytosol] + Phosphate [cytosol] + Phosphatidylglycerol (dihexadecanoyl, n-C16:0) [periplasm]
   Genes: WP_074488931.1 or WP_074492261.1

75. Phosphatidylglycerol transport via ABC system (n-C16:1, periplasm) (PG161abcpp)
   ATP [cytosol] + H2O [cytosol] + Phosphatidylglycerol (dihexadec-9-enoyl, n-C16:1) [cytosol] => ADP [cytosol] + H+ [cytosol] + Phosphate [cytosol] + Phosphatidylglycerol (dihexadec-9-enoyl, n-C16:1) [periplasm]
   Genes: WP_074488931.1 or WP_074492261.1

76. Phosphatidylglycerol transport via ABC system (n-C18:0, periplasm) (PG180abcpp)
   ATP [cytosol] + H2O [cytosol] + Phosphatidylglycerol (dioctadecanoyl, n-C18:0) [cytosol] => ADP [cytosol] + H+ [cytosol] + Phosphate [cytosol] + Phosphatidylglycerol (dioctadecanoyl, n-C18:0) [periplasm]
   Genes: WP_074488931.1 or WP_074492261.1

77. Phosphatidylglycerol transport via ABC system (n-C18:1, periplasm) (PG181abcpp)
   ATP [cytosol] + H2O [cytosol] + Phosphatidylglycerol (dioctadec-11-enoyl, n-C18:1) [cytosol] => ADP [cytosol] + H+ [cytosol] + Phosphate [cytosol] + Phosphatidylglycerol (dioctadec-11-enoyl, n-C18:1) [periplasm]
   Genes: WP_074488931.1 or WP_074492261.1

78. Phosphatidylglycerophosphate transport via ABC system (n-C12:0, periplasm) (PGP120abcpp)
   ATP [cytosol] + H2O [cytosol] + Phosphatidylglycerophosphate (didodecanoyl, n-C12:0) [cytosol] => ADP [cytosol] + H+ [cytosol] + Phosphate [cytosol] + Phosphatidylglycerophosphate (didodecanoyl, n-C12:0) [periplasm]
   Genes: WP_074488931.1 or WP_074492261.1

79. Phosphatidylglycerophosphate transport via ABC system (n-C14:0, periplasm) (PGP140abcpp)
   ATP [cytosol] + H2O [cytosol] + Phosphatidylglycerophosphate (ditetradecanoyl, n-C14:0) [cytosol] => ADP [cytosol] + H+ [cytosol] + Phosphate [cytosol] + Phosphatidylglycerophosphate (ditetradecanoyl, n-C14:0) [periplasm]
   Genes: WP_074488931.1 or WP_074492261.1

80. Phosphatidylglycerophosphate transport via ABC system (n-C14:1, periplasm) (PGP141abcpp)
   ATP [cytosol] + H2O [cytosol] + Phosphatidylglycerophosphate (ditetradec-7-enoyl, n-C14:1) [cytosol] => ADP [cytosol] + H+ [cytosol] + Phosphate [cytosol] + Phosphatidylglycerophosphate (ditetradec-7-enoyl, n-C14:1) [periplasm]
   Genes: WP_074488931.1 or WP_074492261.1

81. Phosphatidylglycerophosphate transport via ABC system (n-C16:0, periplasm) (PGP160abcpp)
   ATP [cytosol] + H2O [cytosol] + Phosphatidylglycerophosphate (dihexadecanoyl, n-C16:0) [cytosol] => ADP [cytosol] + H+ [cytosol] + Phosphate [cytosol] + Phosphatidylglycerophosphate (dihexadecanoyl, n-C16:0) [periplasm]
   Genes: WP_074488931.1 or WP_074492261.1

82. Phosphatidylglycerophosphate transport via ABC system (n-C16:1, periplasm) (PGP161abcpp)
   ATP [cytosol] + H2O [cytosol] + Phosphatidylglycerophosphate (dihexadec-9-enoyl, n-C16:1) [cytosol] => ADP [cytosol] + H+ [cytosol] + Phosphate [cytosol] + Phosphatidylglycerophosphate (dihexadec-9-enoyl, n-C16:1) [periplasm]
   Genes: WP_074488931.1 or WP_074492261.1

83. Phosphatidylglycerophosphate transport via ABC system (n-C18:0, periplasm) (PGP180abcpp)
   ATP [cytosol] + H2O [cytosol] + Phosphatidylglycerophosphate (dioctadecanoyl, n-C18:0) [cytosol] => ADP [cytosol] + H+ [cytosol] + Phosphate [cytosol] + Phosphatidylglycerophosphate (dioctadecanoyl, n-C18:0) [periplasm]
   Genes: WP_074488931.1 or WP_074492261.1

84. Phosphatidylglycerophosphate transport via ABC system (n-C18:1, periplasm) (PGP181abcpp)
   ATP [cytosol] + H2O [cytosol] + Phosphatidylglycerophosphate (dioctadec-11-enoyl, n-C18:1) [cytosol] => ADP [cytosol] + H+ [cytosol] + Phosphate [cytosol] + Phosphatidylglycerophosphate (dioctadec-11-enoyl, n-C18:1) [periplasm]
   Genes: WP_074488931.1 or WP_074492261.1

85. Protoheme transport via ABC system (periplasm) (PHEMEabcpp), EC 3.6.3.41
   ATP [cytosol] + H2O [cytosol] + Protoheme [cytosol] => ADP [cytosol] + H+ [cytosol] + Phosphate [cytosol] + Protoheme [periplasm]
   Genes: WP_074488285.1 and WP_074488297.1 and WP_074488304.1

86. Inorganic diphosphatase (one proton translocation) (periplasm) (PPA_1pp), EC 3.6.1.1
   H2O [cytosol] + Diphosphate [cytosol] => 2 Phosphate [cytosol] + H+ [periplasm]
   Genes: WP_074487854.1

87. H+/Propionate symporter (periplasm) (PPAt2pp)
   H+ [periplasm] + Propionate (n-C3:0) [periplasm] => H+ [cytosol] + Propionate (n-C3:0) [cytosol]

88. Salmochelin S4 transport via ABC system periplasm (SALCHS4abcpp)
   ATP [cytosol] + H2O [cytosol] + Salmochelin-S4 [cytosol] => ADP [cytosol] + H+ [cytosol] + Phosphate [cytosol] + Salmochelin-S4 [periplasm]
   Genes: WP_074489822.1

89. Succinate transport via proton symport (2 H) (periplasm) (SUCCt2_2pp)
   2 H+ [periplasm] + Succinate [periplasm] => 2 H+ [cytosol] + Succinate [cytosol]
   Genes: WP_074489592.1

90. Sulfoacetate transport via ABC system (periplasm) (SULFACabcpp)
   ATP [cytosol] + H2O [cytosol] + Sulfoacetate [periplasm] => ADP [cytosol] + H+ [cytosol] + Phosphate [cytosol] + Sulfoacetate [cytosol]

91. Taurine transport via ABC system (periplasm) (TAURabcpp), EC 3.6.3.36
   ATP [cytosol] + H2O [cytosol] + Taurine [periplasm] => ADP [cytosol] + H+ [cytosol] + Phosphate [cytosol] + Taurine [cytosol]

92. Thymidine transport in via proton symport (periplasm) (THMDt2pp)
   H+ [periplasm] + Thymidine [periplasm] <=> H+ [cytosol] + Thymidine [cytosol]
   Genes: WP_074488732.1

93. Urea transport via facilitate diffusion (periplasm) (UREAtpp)
   Urea [periplasm] <=> Urea [cytosol]
   Genes: WP_074491971.1

94. Uridine transport in via proton symport (periplasm) (URIt2pp)
   H+ [periplasm] + Uridine [periplasm] <=> H+ [cytosol] + Uridine [cytosol]
   Genes: WP_074488732.1

95. Xanthosine transport via proton symport (periplasm) (XTSNt2rpp)
   H+ [periplasm] + Xanthosine [periplasm] <=> H+ [cytosol] + Xanthosine [cytosol]
   Genes: WP_074488732.1

96. D-xylose transport in via proton symport (periplasm) (XYLt2pp)
   H+ [periplasm] + D-Xylose [periplasm] => H+ [cytosol] + D-Xylose [cytosol]
   Genes: WP_074487681.1 or WP_074493837.1

97. L-xylulose transport in via proton symport (periplasm) (XYLUt2pp)
   H+ [periplasm] + L-Xylulose [periplasm] => H+ [cytosol] + L-Xylulose [cytosol]

98. Arsenate reversible transport via symport (periplasm) (ASO4rt2rpp)
   H+ [periplasm] + Arsenate [periplasm] <=> Arsenate [cytosol] + H+ [cytosol]
   Genes: WP_074491139.1

99. Arsenate transporter via sodium antiport (periplasm) (ASO4t4pp)
   Arsenate [cytosol] + Sodium [periplasm] => Sodium [cytosol] + Arsenate [periplasm]
   Genes: WP_074488260.1

100. Cadmium (Cd+2) transport out via proton antiport (periplasm) (CD2t4pp)
   Cadmium [cytosol] + H+ [periplasm] + Potassium [periplasm] => H+ [cytosol] + Potassium [cytosol] + Cadmium [periplasm]
   Genes: WP_074487326.1 and WP_074488051.1 and WP_074488558.1 and WP_074489147.1

101. Ammonium transport out via K+ antiport (periplasm) (NH4t4pp)
   Potassium [cytosol] + Ammonium [periplasm] => Ammonium [cytosol] + Potassium [periplasm]
   Genes: WP_074487751.1

102. Cobalt transport out via proton antiporter (periplasm) (COBALTt4pp)
   Co2+ [cytosol] + H+ [periplasm] + Potassium [periplasm] => H+ [cytosol] + Potassium [cytosol] + Co2+ [periplasm]
   Genes: WP_074487326.1 and WP_074488051.1 and WP_074488558.1 and WP_074489147.1

103. Iron(II) transport out via antiport (periplasm) (FE2t4pp)
   Fe2+ [cytosol] + H+ [periplasm] + Potassium [periplasm] => H+ [cytosol] + Potassium [cytosol] + Fe2+ [periplasm]
   Genes: WP_074487326.1 and WP_074488051.1 and WP_074488558.1 and WP_074489147.1

104. Iron (II) transport via ABC system (GTP) (periplasm) (FE2Gabcpp)
   GTP [cytosol] + H2O [cytosol] + Fe2+ [periplasm] => Fe2+ [cytosol] + GDP [cytosol] + H+ [cytosol] + Phosphate [cytosol]
   Genes: WP_074492118.1

105. Nickel transport out via antiport (periplasm) (NI2t4pp)
   Nickel [cytosol] + H+ [periplasm] + Potassium [periplasm] => H+ [cytosol] + Potassium [cytosol] + Nickel [periplasm]
   Genes: WP_074487326.1 and WP_074488051.1 and WP_074488558.1 and WP_074489147.1

106. Zinc transport out via antiport (periplasm) (ZN2t4pp)
   Zinc [cytosol] + H+ [periplasm] + Potassium [periplasm] => H+ [cytosol] + Potassium [cytosol] + Zinc [periplasm]
   Genes: WP_074487326.1 and WP_074488051.1 and WP_074488558.1 and WP_074489147.1

107. Indole transport via proton symport, irreversible (periplasm) (INDOLEt2pp)
   H+ [cytosol] + Indole [cytosol] => H+ [periplasm] + Indole [periplasm]
   Genes: WP_074487745.1 or WP_074488432.1 or (WP_074488432.1 and WP_074489472.1) or (WP_074489472.1 and WP_074489473.1) or (WP_074489472.1 and WP_074489473.1 and WP_074490546.1) or (WP_074489473.1 and WP_074489958.1 and WP_074490546.1)

108. Indole transport via proton symport, reversible (periplasm) (INDOLEt2rpp)
   H+ [periplasm] + Indole [periplasm] <=> H+ [cytosol] + Indole [cytosol]

109. L-threonine efflux transport via proton antiport (periplasm) (THRt2pp)
   L-Threonine [cytosol] + H+ [periplasm] => H+ [cytosol] + L-Threonine [periplasm]
   Genes: WP_074488209.1

110. L-threonine reversible transport via proton symport (periplasm) (THRt2rpp)
   H+ [periplasm] + L-Threonine [periplasm] <=> H+ [cytosol] + L-Threonine [cytosol]

Genes: WP_074487892.1, WP_074489592.1, WP_074488732.1, WP_074488211.1, WP_074488260.1, WP_074489914.1, WP_074491139.1, WP_074487326.1, WP_074488051.1, WP_074488558.1, WP_074489147.1, WP_074490215.1, WP_074492118.1, WP_074489822.1, WP_074489019.1, WP_074490216.1, WP_074493837.1, WP_074488685.1, WP_074488209.1, WP_074487745.1, WP_074488432.1, WP_074489472.1, WP_074489473.1, WP_074490546.1, WP_074489958.1, WP_074489945.1, WP_074488931.1, WP_074492261.1, WP_074487546.1, WP_074487751.1, WP_074488285.1, WP_074488297.1, WP_074488304.1, WP_074487854.1, WP_074491971.1, WP_074487681.1